One subsystem of EMBL GEMs Chitinivibrio alkaliphilus ACht1, a genome-scale metabolic model of Chitinivibrio alkaliphilus ACht1: 4 reactions and 3 genes.
The model file names no subsystems; reactions are grouped by the subsystem or pathway that their identifiers have in BiGG, VMH, KEGG or MetaCyc, so a group may be only a fragment of its pathway.

reaction | equation | compartment | EC | gene rule | PMID
Malic enzyme (NADP) | L-Malate + NADP+ -> CO2 + NADPH + Pyruvate | cytosol | 1.1.1.40 | WP_022636697.1 | -
Inorganic diphosphatase | H2O + Diphosphate -> H+ + 2 Phosphate | cytosol | 3.6.1.1 | WP_022637672.1 | -
Inorganic triphosphatase | H2O + Inorganic triphosphate -> H+ + Phosphate + Diphosphate | cytosol | 3.6.1.25 | WP_022637672.1 | -
Phosphoenolpyruvate carboxylase | CO2 + H2O + Phosphoenolpyruvate -> H+ + Oxaloacetate + Phosphate | cytosol | 4.1.1.31 | WP_022635593.1 | -

Genes: WP_022636697.1, WP_022637672.1, WP_022635593.1

Subsystem: Anaplerotic Reactions